Organism: Phaseolus vulgaris
Source: PlantRegMap
Method: promoter motif matches that lie in conserved elements or pass the FunTFBS conservation filter

Targets with a functional binding site (FunTFBS) (18):
Phvul.002G027900, Phvul.002G209600, Phvul.002G256800, Phvul.002G311400, Phvul.003G177800, Phvul.005G083200, Phvul.005G170400, Phvul.005G170500, Phvul.006G048000, Phvul.006G093600, Phvul.007G158200, Phvul.008G009300, Phvul.009G082200, Phvul.009G159300, Phvul.010G002000, Phvul.010G104700, Phvul.011G041100, Phvul.011G106300

Targets with a motif in a conserved element (102):
Phvul.002G223900, Phvul.007G209600, Phvul.011G084000, Phvul.007G011100, Phvul.006G203600, Phvul.011G140800, Phvul.001G017200, Phvul.004G143600, Phvul.007G216200, Phvul.001G190700, Phvul.001G200800, Phvul.007G218300, Phvul.006G058100, Phvul.004G057300, Phvul.006G194500, Phvul.008G226400, Phvul.006G114800, Phvul.001G172400, Phvul.002G009100, Phvul.007G257200, Phvul.009G026600, Phvul.001G082800, Phvul.008G291600, Phvul.010G068300, Phvul.007G124500,
Phvul.008G192400, Phvul.002G186200, Phvul.002G307700, Phvul.003G099600, Phvul.006G058800, Phvul.002G319800, Phvul.004G119600, Phvul.009G139600, Phvul.007G215600, Phvul.002G043100, Phvul.011G155100, Phvul.007G212200, Phvul.005G146100, Phvul.009G260100, Phvul.011G151600, Phvul.009G128000, Phvul.004G076900, Phvul.004G120500, Phvul.006G182800, Phvul.002G177100, Phvul.003G264000, Phvul.002G112500, Phvul.001G022300, Phvul.009G262500, Phvul.008G246000,
Phvul.010G142300, Phvul.006G183200, Phvul.003G190100, Phvul.006G071400, Phvul.008G014000, Phvul.010G009200, Phvul.008G012600, Phvul.006G146400, Phvul.004G176000, Phvul.009G013900, Phvul.007G264400, Phvul.007G049700, Phvul.001G152300, Phvul.002G300300, Phvul.002G232400, Phvul.011G087300, Phvul.005G088500, Phvul.007G114200, Phvul.006G107400, Phvul.008G240600, Phvul.001G172900, Phvul.003G292700, Phvul.003G234100, Phvul.001G011000, Phvul.003G163700,
Phvul.001G096100, Phvul.001G003400, Phvul.001G056900, Phvul.003G161900, Phvul.011G005700, Phvul.009G044000, Phvul.010G153000, Phvul.002G207900, Phvul.005G055400, Phvul.001G244400, Phvul.003G259400, Phvul.003G073800, Phvul.004G125300, Phvul.007G230700, Phvul.004G095200, Phvul.006G206400, Phvul.007G130900, Phvul.009G253400, Phvul.001G143100, Phvul.004G124000, Phvul.006G070000, Phvul.001G018800, Phvul.003G151800, Phvul.009G248400, Phvul.007G197000,
Phvul.008G253300, Phvul.001G252600

Regulon: Phvul.005G084500 targets
